Minicystis-rosea (paromita98/RECONSTRUCTION-OF-GENOME-SCALE-METABOLIC-MODEL): ethylene biosynthesis III (microbes)
Organism: Minicystis rosea
3 reactions and 1 gene.

- 2 fe3 + NADH -> H+ + 2 Fe2+ + NAD in the cytosol. Fe2+:NAD+ oxidoreductase (EC 1.16.1.7), no gene assigned. KEGG R00092; MetaNetX MNXR106384.
- 2 H+ + 2 O2- -> H2O2 + O2 in the cytosol. Superoxide:superoxide oxidoreductase (EC 1.15.1.1), encoded by NZ_CP016211_1_240901_240326.
- L-Methionine + 2-Oxo acid <-> H+ + 4-methylthio 2-oxobutyrate + L-Amino acid in the cytosol. L-methionine:2-oxo-acid aminotransferase (EC 2.6.1.88), no gene assigned. KEGG R08618; MetaNetX MNXR112138.